EMBL GEMs Ulvibacter litoralis DSM 16195: Pentose phosphate pathway
Organism: Ulvibacter litoralis DSM 16195
9 reactions and 9 genes.
The model file names no subsystems; reactions are grouped by the subsystem or pathway that their identifiers have in BiGG, VMH, KEGG or MetaCyc, so a group may be only a fragment of its pathway.

1. 2-dehydro-3-deoxy-phosphogluconate aldolase (EDA), EC 4.1.2.55
   2-Dehydro-3-deoxy-D-gluconate 6-phosphate → Glyceraldehyde 3-phosphate + Pyruvate  (cytosol)
   Genes: WP_093142282.1

2. Transaldolase (TALA), EC 2.2.1.2
   Glyceraldehyde 3-phosphate + Sedoheptulose 7-phosphate ⇌ D-Erythrose 4-phosphate + D-Fructose 6-phosphate  (cytosol)
   Genes: WP_093144935.1

3. Sedoheptulose 1,7-bisphosphate D-glyceraldehyde-3-phosphate-lyase (FBA3), EC 4.1.2.13
   Sedoheptulose 1,7-bisphosphate ⇌ Dihydroxyacetone phosphate + D-Erythrose 4-phosphate  (cytosol)
   Genes: WP_093144140.1

4. Transketolase (TKT2), EC 2.2.1.1
   D-Erythrose 4-phosphate + D-Xylulose 5-phosphate ⇌ D-Fructose 6-phosphate + Glyceraldehyde 3-phosphate  (cytosol)
   Genes: WP_093145422.1 and WP_093145423.1

5. Transketolase (TKT1), EC 2.2.1.1
   Alpha-D-Ribose 5-phosphate + D-Xylulose 5-phosphate ⇌ Glyceraldehyde 3-phosphate + Sedoheptulose 7-phosphate  (cytosol)
   Genes: WP_093145422.1 and WP_093145423.1

6. Phosphofructokinase (s7p) (PFK_3), EC 2.7.1.11
   ATP + Sedoheptulose 7-phosphate → ADP + H+ + Sedoheptulose 1,7-bisphosphate  (cytosol)
   Genes: WP_093144695.1

7. Phosphogluconate dehydrogenase (GND), EC 1.1.1.44
   6-Phospho-D-gluconate + NADP+ → CO2 + NADPH + D-Ribulose 5-phosphate  (cytosol)
   Genes: WP_093142254.1

8. Ribulose 5-phosphate 3-epimerase (RPE), EC 5.1.3.1
   D-Ribulose 5-phosphate ⇌ D-Xylulose 5-phosphate  (cytosol)
   Genes: WP_093144123.1

9. Ribose-5-phosphate isomerase (RPI), EC 5.3.1.6
   Alpha-D-Ribose 5-phosphate ⇌ D-Ribulose 5-phosphate  (cytosol)
   Genes: WP_093140929.1

Genes: WP_093142282.1, WP_093144140.1, WP_093142254.1, WP_093144695.1, WP_093144123.1, WP_093140929.1, WP_093144935.1, WP_093145422.1, WP_093145423.1